AGORA2 uncultured Anaerotruncus sp ERR1022410: Vitamin B6 metabolism
Organism: uncultured Anaerotruncus sp ERR1022410
13 reactions and 12 genes.

reaction | equation | compartment | EC | gene rule | PMID
Erythronate 4-phosphate (4per) dehydrogenase | 4-Phospho-D-erythronate + NAD+ ⇌ H+ + NADH + 2-Oxo-3-hydroxy-4-phosphobutanoate | cytosol | 1.1.1.290 | uncultured_Anaerotruncus_sp_ERR1022410.RAST.CDS.2364 or uncultured_Anaerotruncus_sp_ERR1022410.RAST.CDS.3479 | -
O-Phospho-4-hydroxy-L-threonine:2-oxoglutarate aminotransferase | L-glutamate + 2-Oxo-3-hydroxy-4-phosphobutanoate ⇌ 2-Oxoglutarate + O-Phospho-4-hydroxy-L-threonine | cytosol | 2.6.1.52 | uncultured_Anaerotruncus_sp_ERR1022410.RAST.CDS.6452 or uncultured_Anaerotruncus_sp_ERR1022410.RAST.CDS.2145 | -
4-Hydroxy-L-threonine synthase | H2O + O-Phospho-4-hydroxy-L-threonine → 4-Hydroxy-L-threonine + phosphate | cytosol | 4.2.3.1 | uncultured_Anaerotruncus_sp_ERR1022410.RAST.CDS.4167 or uncultured_Anaerotruncus_sp_ERR1022410.RAST.CDS.7741 | -
NAD-dependent threonine 4-phosphate dehydrogenase | NAD+ + O-Phospho-4-hydroxy-L-threonine ⇌ 2-Amino-3-oxo-4-phosphonooxybutyrate + H+ + NADH | cytosol | 1.1.1.262 | uncultured_Anaerotruncus_sp_ERR1022410.RAST.CDS.1081 | -
4-(phosphonooxy)threonine:NAD oxidoreductase | NAD+ + O-Phospho-4-hydroxy-L-threonine ⇌ 3-Amino-2-oxopropyl phosphate + CO2 + NADH | cytosol | - | uncultured_Anaerotruncus_sp_ERR1022410.RAST.CDS.1081 | -
pyridoxine 5-phosphate synthase | 3-Amino-2-oxopropyl phosphate + 1-deoxy-D-xylulose 5-phosphate → 2 H2O + H+ + Pyridoxine 5-phosphate + phosphate | cytosol | 2.6.99.2 | uncultured_Anaerotruncus_sp_ERR1022410.RAST.CDS.1595 | -
Pyridoxine 5-Phosphate Oxidase | O2 + Pyridoxine 5-phosphate → Hydrogen peroxide + Pyridoxal 5-phosphate | cytosol | 1.4.3.5 | uncultured_Anaerotruncus_sp_ERR1022410.RAST.CDS.6914 | -
pyridoxine 5-phosphate oxidase (anaerboic | NAD+ + Pyridoxine 5-phosphate → H+ + NADH + Pyridoxal 5-phosphate | cytosol | 1.4.3.5 | - | -
Pyridoxine biosynthesis glutamine amidotransferase | Glyceraldehyde 3-phosphate + L-glutamine + D-ribulose 5-phosphate(2-) → L-glutamate + 3 H2O + H+ + phosphate + Pyridoxal 5-phosphate | cytosol | 2.4.2.- | uncultured_Anaerotruncus_sp_ERR1022410.RAST.CDS.7845 or uncultured_Anaerotruncus_sp_ERR1022410.RAST.CDS.7846 | -
Pyridoxamine Kinase | ATP + Pyridoxamine → ADP + H+ + Pyridoxamine 5-phosphate | cytosol | 2.7.1.35 | uncultured_Anaerotruncus_sp_ERR1022410.RAST.CDS.6459 | -
Pyridoxamine 5-Phosphate Oxidase | H2O + O2 + Pyridoxamine 5-phosphate → Hydrogen peroxide + Ammonium + Pyridoxal 5-phosphate | cytosol | 1.4.3.5 | uncultured_Anaerotruncus_sp_ERR1022410.RAST.CDS.6914 | -
Pyridoxal Kinase | ATP + Pyridoxal → ADP + H+ + Pyridoxal 5-phosphate | cytosol | 2.7.1.35 | uncultured_Anaerotruncus_sp_ERR1022410.RAST.CDS.6459 | -
Pyridoxine Kinase | ATP + Pyridoxine → ADP + H+ + Pyridoxine 5-phosphate | cytosol | 2.7.1.35 | uncultured_Anaerotruncus_sp_ERR1022410.RAST.CDS.6459 | -

Genes: uncultured_Anaerotruncus_sp_ERR1022410.RAST.CDS.4167, uncultured_Anaerotruncus_sp_ERR1022410.RAST.CDS.7741, uncultured_Anaerotruncus_sp_ERR1022410.RAST.CDS.6452, uncultured_Anaerotruncus_sp_ERR1022410.RAST.CDS.2145, uncultured_Anaerotruncus_sp_ERR1022410.RAST.CDS.6914, uncultured_Anaerotruncus_sp_ERR1022410.RAST.CDS.1595, uncultured_Anaerotruncus_sp_ERR1022410.RAST.CDS.2364, uncultured_Anaerotruncus_sp_ERR1022410.RAST.CDS.3479, uncultured_Anaerotruncus_sp_ERR1022410.RAST.CDS.1081, uncultured_Anaerotruncus_sp_ERR1022410.RAST.CDS.7845, uncultured_Anaerotruncus_sp_ERR1022410.RAST.CDS.7846, uncultured_Anaerotruncus_sp_ERR1022410.RAST.CDS.6459